Purine nucleoside salvage in Sphingobacterium paludis

Class: Purine metabolism. Proteins placed by automatic annotation (unreviewed entries).

Other members. Genes: B0I21_11219 (A0A4R7CWB0)
